Glycolysis in Virgibacillus halodenitrificans Bac324

Genome GCF_003667805.1 (Bacilli); 11 of 18 orthologous groups present.

- Pgi, Glucose-6-phosphate isomerase (COG0166; EC 5.3.1.9): D9778_RS02925 (WP_071649185.1, 451 aa)
- PfkA, 6-phosphofructokinase, ATP- or PPi-dependent (COG0205; EC 2.7.1.11;EC 2.7.1.90): D9778_RS07355 (WP_019378604.1, 319 aa)
- RbsK, 6-phosphofructokinase, ribokinase family (COG0524; EC 2.7.1.11): D9778_RS16265 (WP_240456662.1, 341 aa), D9778_RS16885 (WP_121616104.1, 305 aa), D9778_RS16915 (WP_205603322.1, 315 aa)
- Fba, Fructose bisphosphate aldolase, class II (COG0191; EC 4.1.2.13): D9778_RS17815 (WP_019378229.1, 285 aa)
- Fba1, Fructose bisphosphate aldolase, class I (COG3588; EC 4.1.2.13): D9778_RS08950 (WP_019377139.1, 294 aa)
- TpiA, Triosephosphate isomerase (COG0149; EC 5.3.1.1): D9778_RS02460 (WP_071649294.1, 252 aa)
- GapA, Glyceraldehyde-3-phosphate dehydrogenase (COG0057; EC 1.2.1.12): D9778_RS02450 (WP_121614820.1, 335 aa), D9778_RS07280 (WP_071648808.1, 343 aa)
- Pgk, 3-phosphoglycerate kinase (COG0126; EC 2.7.2.3): D9778_RS02455 (WP_071649295.1, 393 aa)
- GpmI, Phosphoglycerate mutase, BPG-independent (COG0696; EC 5.4.2.12): D9778_RS02465 (WP_121614821.1, 512 aa)
- Eno, Enolase (COG0148; EC 4.2.1.11): D9778_RS02470 (WP_060678535.1, 428 aa)
- PykF, Pyruvate kinase (COG0469; EC 2.7.1.40): D9778_RS07350 (WP_121615132.1, 586 aa)
Not found in this genome: Glk (COG0837), Hxk (COG5026), OxdD (COG2140), Pfk2 (COG4809), FbaB (COG1830), GpmA (COG0588), ApgM (COG3635)
